RNA biosynthesis > organelle machinery > RNA polymerase activities > plastid-encoded RNA polymerase (PEP) complex > regulatory co-factor components > component TAC5
Arabidopsis thaliana, MapMan bin assignment (MapMan store resource 532)

Identifier: 15.6.1.2.3.1
Parent bin: RNA biosynthesis > organelle machinery > RNA polymerase activities > plastid-encoded RNA polymerase (PEP) complex > regulatory co-factor components

Genes assigned to this bin (1):
- PTAC5 (plastid transcriptionally active 5)
